# Lipid metabolism > galactolipid and sulfolipid biosynthesis > galactolipid galactosyltransferase (SFR2)

Organism: Acer truncatum
Source: MapMan bin assignment (PLAZA 5.0)

Genes assigned to this bin (2):
- Atru.BG.93.p
- Atru.chr4.3112

Identifier: 5.3.4
Parent bin: Lipid metabolism > galactolipid and sulfolipid biosynthesis
